Organism: Chryseobacterium indologenes. Proteins placed by automatic annotation (unreviewed entries).

Other members. Genes: efp (AOB46_17835, A0A0N0ZU66)

Pathway: polypeptide chain elongation (protein biosynthesis) in Chryseobacterium indologenes.
